Organism: Phyllostachys edulis
Source: MapMan bin assignment (PLAZA 5.0)

Genes assigned to this bin (25):
PH02Gene22770, PH02Gene25642, PH02Gene22938, PH02Gene19711, PH02Gene43319, PH02Gene22760, PH02Gene21588, PH02Gene28058, PH02Gene17103, PH02Gene23162, PH02Gene22769, PH02Gene20496, PH02Gene13255, PH02Gene23166, PH02Gene26469, PH02Gene14678, PH02Gene29059, PH02Gene23160, PH02Gene27910, PH02Gene30572, PH02Gene27560, PH02Gene00919, PH02Gene24333, PH02Gene49292, PH02Gene31424

MapMan bin: Cell wall organisation > callose > callose synthase
Identifier: 21.7.1
Parent bin: Cell wall organisation > callose
